One subsystem of AGORA2 Cupriavidus metallidurans CH34, a genome-scale metabolic model of Cupriavidus metallidurans CH34, version 2.01: 24 reactions and 25 genes.

- chorismate + L-glutamine => 4-amino-4-deoxychorismate + L-glutamate in the cytosol. 4-amino-4-deoxychorismate synthase (EC 2.6.1.85), encoded by 266264.4.3312_22.peg or 266264.4.3570_21.peg. MetaNetX MNXR30623.
- 4-amino-4-deoxychorismate => 4-Aminobenzoate + H+ + Pyruvate in the cytosol. 4-aminobenzoate synthase (EC 4.1.3.38), encoded by 266264.4.3312_22.peg. MetaNetX MNXR467.
- 2-Amino-4-hydroxy-6-hydroxymethyl-7,8-dihydropteridine + 4-Aminobenzoate => Dihydropteroate + H2O in the cytosol. dihydropteroate synthase (EC 2.5.1.15), encoded by RMET_RS10980. MetaNetX MNXR1587.
- ATP + Dihydropteroate + L-glutamate => ADP + 7,8-Dihydrofolate + H+ + phosphate in the cytosol. dihydrofolate synthase (EC 6.3.2.12), encoded by 266264.4.2859_11_19.peg. MetaNetX MNXR32670.
- 7,8-Dihydrofolate + NADP+ <=> Folate + NADPH in the cytosol. dihydrofolate reductase (EC 1.5.1.3), encoded by RMET_RS00925 or RMET_RS12910. MetaNetX MNXR2269.
- 7,8-Dihydrofolate + H+ + NADPH <=> NADP+ + 5,6,7,8-Tetrahydrofolate in the cytosol. Dihydrofolate Reductase (EC 1.5.1.3), encoded by 266264.4.2965_12.peg or 266264.4.5481_12.peg or 266264.4.895_14.peg. Rhea 15012; KEGG R00939; MetaNetX MNXR97401.
- ATP + L-glutamate + 5,6,7,8-Tetrahydrofolate => ADP + H+ + phosphate + Tetrahydrofolyl-[Glu](2) in the cytosol. TetrahydrofolateL-glutamate gamma-ligase (ADP-forming) (EC 6.3.2.17), encoded by 266264.4.2859_11_19.peg. MetaNetX MNXR82872.
- 2-Amino-4-hydroxy-6-hydroxymethyl-7,8-dihydropteridine diphosphate + 4-Aminobenzoate => Dihydropteroate + Diphosphate in the cytosol. dihydropteroate synthase (EC 2.5.1.15), encoded by 266264.4.2585.peg. MetaNetX MNXR69004.
- 10-Formyltetrahydrofolate + ATP + 4 L-glutamate => 10-formyltetrahydrofolate-[Glu](5) + ADP + 3 H2O + H+ + phosphate in the cytosol. Folylpolyglutamate Synthetase (10Fthf) (EC 6.3.2.17), encoded by RMET_RS12360 and RMET_RS12360. MetaNetX MNXR81305.
- 7,8-dihydroneopterin 3-triphosphate(4-) + 3 H2O => Dihydroneopterin + 2 H+ + 3 phosphate in the cytosol. alkaline phosphatase (Dihydroneopterin) (EC 3.1.3.1), encoded by RMET_RS21120 or RMET_RS19835 or RMET_RS21125. MetaNetX MNXR603.
- Dihydroneopterin => 2-Amino-4-hydroxy-6-hydroxymethyl-7,8-dihydropteridine + glycolaldehyde in the cytosol. dihydroneopterin aldolase (EC 4.1.2.25), encoded by 266264.4.588_7.peg. MetaNetX MNXR1567.
- 2-Amino-4-hydroxy-6-hydroxymethyl-7,8-dihydropteridine + ATP => 2-Amino-4-hydroxy-6-hydroxymethyl-7,8-dihydropteridine diphosphate + AMP + H+ in the cytosol. 2-amino-4-hydroxy-6-hydroxymethyldihydropteridine diphosphokinase (EC 2.7.6.3), encoded by 266264.4.3307.peg. MetaNetX MNXR55638.
- meso-2,6-Diaminoheptanedioate + H2O + NADP+ <=> H+ + L-2-Amino-6-oxopimelate + NADPH + Ammonium in the cytosol. Meso-diaminopimelate D-dehydrogenase (EC 1.4.1.16), encoded by 266264.4.3667.peg. MetaNetX MNXR93769.
- 7,8-dihydroneopterin 3-triphosphate(4-) + H2O => Dihydroneopterin monophosphate + H+ + Diphosphate in the cytosol. Dihydroneopterin triphosphate pyrophosphatase (EC 3.6.1.-), no gene assigned. MetaNetX MNXR1717.
- Dihydroneopterin monophosphate + H2O => Dihydroneopterin + phosphate in the cytosol. Dihydroneopterin monophosphate dephosphorylase (EC 3.6.1.-), no gene assigned. MetaNetX MNXR1716.
- 5-formyltetrahydrofolate(2-) + ATP => ADP + 5,10-Methenyltetrahydrofolate + phosphate in the cytosol. 5-Formethyltetrahydrofolate Cyclo-Ligase (EC 6.3.3.2), encoded by RMET_RS00890. Rhea 10491; KEGG R02301; MetaNetX MNXR99668.
- H2O + 5,10-Methenyltetrahydrofolate <=> 10-Formyltetrahydrofolate + H+ in the cytosol. Methenyltetrahydrofolate Cyclohydrolase (EC 3.5.4.9), encoded by RMET_RS06015 and RMET_RS06015. Rhea 23703; KEGG R01655; MetaNetX MNXR101748.
- 10-Formyltetrahydrofolate + H2O => Formate + H+ + 5,6,7,8-Tetrahydrofolate in the cytosol. formyltetrahydrofolate deformylase (EC 3.5.1.10), encoded by RMET_RS11225. MetaNetX MNXR2317.
- 5,10-Methylenetetrahydrofolate + NADP+ <=> 5,10-Methenyltetrahydrofolate + NADPH in the cytosol. Methylenetetrahydrofolate Dehydrogenase (NADP) (EC 1.5.1.5), encoded by RMET_RS06015 and RMET_RS06015. Rhea 22815; KEGG R01220; MetaNetX MNXR101749.
- 5-Methyltetrahydrofolate + NADP+ <=> 2 H+ + 5,10-Methylenetetrahydrofolate + NADPH in the cytosol. methylenetetrahydrofolate reductase NADPH2 (EC 1.5.1.20), encoded by RMET_RS00875 or RMET_RS14975. MetaNetX MNXR3645.
- GTP + H2O => Formamidopyrimidine nucleoside triphosphate in the cytosol. GTP 7, 8-8, 9-Dihydrolase (EC 3.5.4.16), encoded by RMET_RS20660 or (RMET_RS13140 or RMET_RS05530). MetaNetX MNXR2834.
- Formamidopyrimidine nucleoside triphosphate + H2O => 2,5-Diaminopyrimidine nucleoside triphosphate + Formate + H+ in the cytosol. Formamidopyrimidine Nucleoside Triphosphate 7, 8-8, 9-Dihydrolase (EC 3.5.4.16), encoded by RMET_RS20660 or (RMET_RS13140 or RMET_RS05530). MetaNetX MNXR85297.
- 2,5-Diaminopyrimidine nucleoside triphosphate => 2,5-Diamino-6-(5-triphosphoryl-3,4-trihydroxy-2-oxopentyl)- amino-4-oxopyrimidine in the cytosol. GTP 7, 8-8, 9-Dihydrolase (EC 3.5.4.16), encoded by RMET_RS20660 or (RMET_RS05530 or RMET_RS13140). MetaNetX MNXR74388.
- 7,8-dihydroneopterin 3-triphosphate(4-) + H2O => 2,5-Diamino-6-(5-triphosphoryl-3,4-trihydroxy-2-oxopentyl)- amino-4-oxopyrimidine in the cytosol. 2-Amino-4-Hydroxy-6- (Erythro-1, 2, 3-Trihydroxypropyl) Dihydropteridine Triphosphate 7, 8-8, 9-Dihydrolase (EC 3.5.4.16), encoded by RMET_RS20660 or (RMET_RS13140 or RMET_RS05530). MetaNetX MNXR74304.

Genes: 266264.4.3312_22.peg, 266264.4.3570_21.peg, RMET_RS21120, RMET_RS19835, RMET_RS21125, 266264.4.3667.peg, RMET_RS00925, RMET_RS12910, 266264.4.2965_12.peg, 266264.4.5481_12.peg, 266264.4.895_14.peg, 266264.4.2859_11_19.peg, 266264.4.588_7.peg, RMET_RS10980, 266264.4.2585.peg, RMET_RS12360, RMET_RS00890, RMET_RS11225, 266264.4.3307.peg, RMET_RS00875, RMET_RS14975, RMET_RS06015, RMET_RS20660, RMET_RS13140, RMET_RS05530

Subsystem: Folate metabolism